A KEGG organism pathway
Organism: Zobellia galactanivorans (Prokaryotes > Bacteria > Bacteroidota > Zobellia)
The steps and any description are KEGG's general ones. This genome's genes are matched to them by orthology.

[Reactions]
Chloroacetic acid => Glycolate. Chloroacetic acid + H2O <=> Glycolate + Hydrochloric acid (R05287, EC 3.8.1.2). Catalysed by 2-haloacid dehalogenase: dhlB (ZOBELLIA_4183).
4-Chlorocatechol => 5-Chloro-2-hydroxymuconic semialdehyde. 4-Chlorocatechol + Oxygen <=> 5-Chloro-2-hydroxymuconic semialdehyde (R05406, EC 1.13.11.2). Catalysed by catechol 2,3-dioxygenase: ZOBELLIA_4466.

This pathway is Chlorocyclohexane and chlorobenzene degradation - Zobellia galactanivorans.
KEGG pathway zga00361
Class: Metabolism > Xenobiotics biodegradation and metabolism
